Regulon: Bradi2g30695 targets
Species: Brachypodium distachyon
Database: PlantRegMap
Method: promoter scan with the factor's binding motif, no further support

Genes with the motif in their promoter (252):
Bradi3g36260 Bradi2g60180 Bradi1g60970 Bradi1g43637 Bradi1g47867 Bradi3g55360 Bradi2g42902 Bradi2g61910 Bradi1g43860 Bradi3g42627 Bradi1g71925 Bradi4g19730 Bradi3g17780 Bradi2g12590 Bradi2g02822 Bradi4g03420 Bradi1g52554 Bradi3g45820 Bradi3g13550 Bradi4g19140 Bradi3g04342 Bradi2g56640 Bradi4g10380 Bradi1g50560 Bradi1g61390
Bradi2g26510 Bradi1g69500 Bradi3g48230 Bradi1g45580 Bradi1g77865 Bradi2g03930 Bradi2g01752 Bradi3g16690 Bradi5g07660 Bradi2g58570 Bradi3g02730 Bradi3g27847 Bradi2g13690 Bradi1g39040 Bradi2g42180 Bradi4g39300 Bradi3g46450 Bradi1g66870 Bradi4g06280 Bradi1g74470 Bradi2g26334 Bradi2g40550 Bradi3g14231 Bradi4g37263 Bradi5g08830
Bradi3g54233 Bradi1g73030 Bradi3g51409 Bradi2g38114 Bradi1g47190 Bradi1g49257 Bradi4g39257 Bradi2g34960 Bradi1g33330 Bradi1g42830 Bradi1g43423 Bradi2g01730 Bradi1g59410 Bradi2g09637 Bradi3g28592 Bradi1g18660 Bradi1g10410 Bradi2g03740 Bradi1g15590 Bradi1g57851 Bradi3g04176 Bradi3g01290 Bradi1g71040 Bradi1g70570 Bradi4g11465
Bradi4g31440 Bradi5g00622 Bradi5g08410 Bradi4g10682 Bradi1g71640 Bradi3g33680 Bradi4g09016 Bradi4g41270 Bradi4g25447 Bradi4g09973 Bradi1g09800 Bradi3g06300 Bradi5g16425 Bradi2g58084 Bradi4g35280 Bradi1g18650 Bradi4g04126 Bradi4g06530 Bradi1g51990 Bradi3g20860 Bradi4g40430 Bradi5g06242 Bradi1g50380 Bradi5g09247 Bradi1g09583
Bradi2g47403 Bradi2g60210 Bradi2g34730 Bradi4g01717 Bradi2g58565 Bradi4g30372 Bradi4g12227 Bradi1g19165 Bradi3g16132 Bradi2g24167 Bradi4g01820 Bradi5g26776 Bradi4g25309 Bradi4g02535 Bradi4g34030 Bradi3g53980 Bradi1g50550 Bradi1g51240 Bradi1g76217 Bradi1g30220 Bradi3g05296 Bradi3g19044 Bradi2g27436 Bradi4g39167 Bradi1g20350
Bradi2g21850 Bradi1g55030 Bradi1g58820 Bradi4g44336 Bradi4g28650 Bradi3g41700 Bradi4g35557 Bradi3g34490 Bradi4g24880 Bradi3g08544 Bradi3g13389 Bradi5g23045 Bradi4g26007 Bradi5g15914 Bradi2g56030 Bradi4g08090 Bradi4g43460 Bradi2g11855 Bradi1g13920 Bradi5g14230 Bradi1g32530 Bradi3g41377 Bradi3g47330 Bradi5g03217 Bradi3g08160
Bradi3g17287 Bradi3g45993 Bradi2g49965 Bradi2g19400 Bradi3g17750 Bradi5g17540 Bradi3g21077 Bradi1g60150 Bradi2g58160 Bradi4g37140 Bradi1g04520 Bradi4g17327 Bradi2g16410 Bradi1g19627 Bradi2g33167 Bradi4g13460 Bradi1g22210 Bradi3g23280 Bradi3g21127 Bradi5g11900 Bradi1g52540 Bradi3g46922 Bradi1g73804 Bradi1g62059 Bradi1g30080
Bradi5g22630 Bradi3g50980 Bradi4g40450 Bradi2g30552 Bradi3g55850 Bradi3g52970 Bradi4g15740 Bradi1g74080 Bradi1g41326 Bradi1g09820 Bradi3g61106 Bradi2g25170 Bradi5g08920 Bradi1g53360 Bradi1g44550 Bradi1g52340 Bradi3g53970 Bradi2g39440 Bradi2g02340 Bradi2g11960 Bradi2g56430 Bradi2g06130 Bradi3g30060 Bradi1g14800 Bradi4g07370
Bradi2g51000 Bradi4g20731 Bradi3g14888 Bradi2g39207 Bradi1g68250 Bradi1g59781 Bradi2g62315 Bradi1g49782 Bradi1g02000 Bradi1g28670 Bradi1g49780 Bradi1g08020 Bradi3g57420 Bradi3g04256 Bradi2g55170 Bradi1g63006 Bradi5g08773 Bradi5g01115 Bradi4g00880 Bradi1g59010 Bradi4g44732 Bradi1g69490 Bradi4g25153 Bradi3g46600 Bradi2g48975
Bradi1g59420 Bradi3g44891 Bradi4g03330 Bradi2g22430 Bradi2g05500 Bradi3g00372 Bradi4g02480 Bradi2g08310 Bradi5g09623 Bradi4g08970 Bradi2g13535 Bradi3g07650 Bradi1g30222 Bradi1g47860 Bradi3g54247 Bradi1g45755 Bradi3g30721 Bradi1g66323 Bradi3g28840 Bradi3g05050 Bradi1g05070 Bradi4g15090 Bradi3g23045 Bradi4g29560 Bradi1g47200
Bradi3g33208 Bradi2g61850
